Organism: Anopheles maculatus. Proteins placed by automatic annotation (unreviewed entries).

Member: molybdopterin molybdotransferase (EC 2.10.1.1); molybdopterin adenylyltransferase (EC 2.7.7.75). Genes: AMAM002853 (A0A182SAE4)
  adenylyl-molybdopterin + molybdate = Mo-molybdopterin + AMP + H(+) [RHEA:35047]
  molybdopterin + ATP + H(+) = adenylyl-molybdopterin + diphosphate [RHEA:31331]
Member: cyclic pyranopterin monophosphate synthase (EC 4.6.1.17). Genes: AMAM011192 (A0A182SQ56)
  (8S)-3',8-cyclo-7,8-dihydroguanosine 5'-triphosphate = cyclic pyranopterin phosphate + diphosphate [RHEA:49580]

Pathway: molybdopterin biosynthesis (cofactor biosynthesis) in Anopheles maculatus.
